Organism: Elaeis guineensis
Source: MapMan bin assignment (PLAZA 5.0)

Genes assigned to this bin (1):
- p5.00_sc00006_p0045

MapMan bin: Amino acid metabolism > degradation > arginine > urease
Identifier: 4.2.1.2
Parent bin: Amino acid metabolism > degradation > arginine
